One subsystem of AGORA2 Staphylococcus aureus subsp aureus MSHR1132, a genome-scale metabolic model of Staphylococcus aureus subsp aureus MSHR1132, version 2.01: 11 reactions and 12 genes.

1. adenylsuccinate lyase, EC 4.3.2.2
   N6-(1,2-Dicarboxyethyl)-AMP <-> AMP + Fumarate  (cytosol)
   Genes: purB [SAMSHR1132_RS09335]

2. adenylosuccinate lyase, EC 4.3.2.2
   (S)-2-[5-Amino-1-(5-phospho-D-ribosyl)imidazole-4-carboxamido]succinate <-> 5-Amino-1-(5-Phospho-D-ribosyl)imidazole-4-carboxamide + Fumarate  (cytosol)
   Genes: purB [SAMSHR1132_RS09335]

3. Phosphoribosylaminoimidazolecarboxamide Formyltransferase, EC 2.1.2.3
   10-Formyltetrahydrofolate + 5-Amino-1-(5-Phospho-D-ribosyl)imidazole-4-carboxamide <-> 5-Formamido-1-(5-phospho-D-ribosyl)imidazole-4-carboxamide + 5,6,7,8-Tetrahydrofolate  (cytosol)
   Genes: 985002.3.928_12.peg

4. IMP Cyclohydrolase, EC 2.1.2.3, 3.5.4.10
   H2O + IMP <-> 5-Formamido-1-(5-phospho-D-ribosyl)imidazole-4-carboxamide  (cytosol)
   Genes: 985002.3.928_12.peg

5. Glutamine Phosphoribosyldiphosphate Amidotransferase, EC 2.4.2.14
   L-glutamine + H2O + 5-Phospho-alpha-D-ribose 1-diphosphate -> L-glutamate + Diphosphate + 5-Phospho-beta-D-ribosylamine  (cytosol)
   Genes: 985002.3.925.peg

6. phosphoribosylglycinamide synthetase, EC 6.3.4.13
   ATP + Glycine + 5-Phospho-beta-D-ribosylamine -> ADP + N1-(5-Phospho-D-ribosyl)glycinamide + H+ + phosphate  (cytosol)
   Genes: 985002.3.929.peg

7. phosphoribosylglycinamide formyltransferase, irreversible, EC 2.1.2.2
   10-Formyltetrahydrofolate + N1-(5-Phospho-D-ribosyl)glycinamide -> N2-Formyl-N1-(5-phospho-D-ribosyl)glycinamide + H+ + 5,6,7,8-Tetrahydrofolate  (cytosol)
   Genes: 985002.3.927_3.peg

8. Phosphoribosylformylglycinamidine Synthase, EC 6.3.5.3
   ATP + N2-Formyl-N1-(5-phospho-D-ribosyl)glycinamide + L-glutamine + H2O -> ADP + 2-(Formamido)-N1-(5-phospho-D-ribosyl)acetamidine + L-glutamate + H+ + phosphate  (cytosol)
   Genes: 985002.3.922_7.peg or 985002.3.923_6.peg or 985002.3.924_5.peg

9. phosphoribosylaminoimidazole synthase, EC 6.3.3.1
   ATP + 2-(Formamido)-N1-(5-phospho-D-ribosyl)acetamidine -> ADP + 5-amino-1-(5-phospho-D-ribosyl)imidazole + 2 H+ + phosphate  (cytosol)
   Genes: 985002.3.926_8.peg

10. Phosphoribosylaminoimidazole carboxylase, EC 4.1.1.21
   5-amino-1-(5-phospho-D-ribosyl)imidazole + ATP + Bicarbonate -> 5-amino-1-(5-phospho-D-ribosyl)imidazole-4-carboxylate + ADP + H+ + phosphate  (cytosol)
   Genes: 985002.3.919_22.peg or 985002.3.920_9.peg

11. phosphoribosylaminoimidazolesuccinocarboxamide synthase, EC 6.3.2.6
   5-amino-1-(5-phospho-D-ribosyl)imidazole-4-carboxylate + L-aspartate + ATP -> (S)-2-[5-Amino-1-(5-phospho-D-ribosyl)imidazole-4-carboxamido]succinate + ADP + H+ + phosphate  (cytosol)
   Genes: 985002.3.921_10.peg

Subsystem: Purine synthesis